Pathway: Glycine, serine and threonine metabolism - Shewanella zhangzhouensis
KEGG pathway szh00260
Organism: Shewanella zhangzhouensis (Prokaryotes > Bacteria > other Gammaproteobacteria > Shewanella)
The steps and any description are KEGG's general ones. This genome's genes are matched to them by orthology.
Class: Metabolism > Amino acid metabolism

Threonine biosynthesis, aspartate => homoserine => threonine (module M00018, complete in this genome)
1) L-Aspartate => 4-Phospho-L-aspartate. ATP + L-Aspartate <=> ADP + 4-Phospho-L-aspartate (R00480, EC 2.7.2.4). Catalysed by aspartate kinase: lysC (K0H63_03400), K0H63_05665; bifunctional aspartokinase / homoserine dehydrogenase 1: thrA (K0H63_04925); bifunctional aspartokinase / homoserine dehydrogenase 2: K0H63_17335.
2) 4-Phospho-L-aspartate => L-Aspartate 4-semialdehyde. L-Aspartate 4-semialdehyde + Orthophosphate + NADP+ <=> 4-Phospho-L-aspartate + NADPH + H+ (R02291, EC 1.2.1.11). Catalysed by aspartate-semialdehyde dehydrogenase: K0H63_12030.
3) L-Aspartate 4-semialdehyde <=> L-Homoserine. L-Homoserine + NAD+ <=> L-Aspartate 4-semialdehyde + NADH + H+ (R01773, EC 1.1.1.3). Catalysed by bifunctional aspartokinase / homoserine dehydrogenase 1: thrA; bifunctional aspartokinase / homoserine dehydrogenase 2: K0H63_17335. Alternatively: L-Homoserine + NADP+ <=> L-Aspartate 4-semialdehyde + NADPH + H+ (R01775, EC 1.1.1.3). Catalysed by bifunctional aspartokinase / homoserine dehydrogenase 1: thrA; bifunctional aspartokinase / homoserine dehydrogenase 2: K0H63_17335.
4) L-Homoserine => O-Phospho-L-homoserine. ATP + L-Homoserine <=> ADP + O-Phospho-L-homoserine (R01771, EC 2.7.1.39). Catalysed by homoserine kinase: thrB (K0H63_04930).
5) O-Phospho-L-homoserine => L-Threonine. O-Phospho-L-homoserine + H2O <=> L-Threonine + Orthophosphate (R01466, EC 4.2.3.1). Catalysed by threonine synthase: thrC (K0H63_04935).

Serine biosynthesis, glycerate-3P => serine (module M00020, complete in this genome)
1) 3-Phospho-D-glycerate <=> 3-Phosphonooxypyruvate. 3-Phospho-D-glycerate + NAD+ <=> 3-Phosphonooxypyruvate + NADH + H+ (R01513, EC 1.1.1.95). Catalysed by D-3-phosphoglycerate dehydrogenase / 2-oxoglutarate reductase: serA (K0H63_16170).
2) 3-Phosphonooxypyruvate <=> O-Phospho-L-serine. O-Phospho-L-serine + 2-Oxoglutarate <=> 3-Phosphonooxypyruvate + L-Glutamate (R04173, EC 2.6.1.52). Catalysed by phosphoserine aminotransferase: serC (K0H63_09305).
3) O-Phospho-L-serine => L-Serine. O-Phospho-L-serine + H2O <=> L-Serine + Orthophosphate (R00582, EC 3.1.3.3). Catalysed by phosphoserine phosphatase: serB (K0H63_05310).

Glycine cleavage system (module M00621, complete in this genome)
1) Glycine + Lipoylprotein <=> [Protein]-S8-aminomethyldihydrolipoyllysine + CO2 (R03425, EC 1.4.4.2). Catalysed by glycine cleavage system P protein (glycine dehydrogenase): gcvP (K0H63_15050).
2) [Protein]-S8-aminomethyldihydrolipoyllysine + Tetrahydrofolate <=> Dihydrolipoylprotein + 5,10-Methylenetetrahydrofolate + Ammonia (R04125, EC 2.1.2.10). Catalysed by glycine cleavage system T protein (aminomethyltransferase): gcvT (K0H63_15060).
3) Dihydrolipoylprotein => Lipoylprotein. Dihydrolipoylprotein + NAD+ <=> Lipoylprotein + NADH + H+ (R03815, EC 1.8.1.4). Catalysed by dihydrolipoyl dehydrogenase: lpdA (K0H63_02020).
4) From the substrate of step 2: Glycine + Tetrahydrofolate => Ammonia + 5,10-Methylenetetrahydrofolate. Glycine + Tetrahydrofolate + NAD+ <=> 5,10-Methylenetetrahydrofolate + Ammonia + CO2 + NADH + H+ (R01221, EC 1.4.1.27). Catalysed by glycine cleavage system P protein (glycine dehydrogenase): gcvP; dihydrolipoyl dehydrogenase: lpdA; glycine cleavage system T protein (aminomethyltransferase): gcvT; glycine cleavage system H protein: gcvH (K0H63_15055).

Further reactions
- Glycine <=> L-Serine. 5,10-Methylenetetrahydrofolate + Glycine + H2O <=> Tetrahydrofolate + L-Serine (R00945, EC 2.1.2.1). Catalysed by glycine hydroxymethyltransferase: K0H63_05490.
- L-Serine => Pyruvate. L-Serine <=> Pyruvate + Ammonia (R00220, EC 4.3.1.17, 4.3.1.19). Catalysed by L-serine dehydratase: K0H63_07160, K0H63_15300; threonine dehydratase: ilvA (K0H63_17940).
- L-Threonine <=> Glycine. L-Threonine <=> Glycine + Acetaldehyde (R00751, EC 4.1.2.48). Catalysed by threonine aldolase: ltaE (K0H63_13695).
- Glycine <=> L-2-Amino-3-oxobutanoic acid. Acetyl-CoA + Glycine <=> CoA + L-2-Amino-3-oxobutanoic acid (R00371, EC 2.3.1.29). Catalysed by glycine C-acetyltransferase: K0H63_00455.
- Glycine <=> Glyoxylate. Glycine + 2-Oxoglutarate <=> Glyoxylate + L-Glutamate (R00372, EC 2.6.1.44). Catalysed by alanine-glyoxylate transaminase / serine-glyoxylate transaminase / serine-pyruvate transaminase: K0H63_17935.
- Glycine <=> L-Allothreonine. L-Allothreonine <=> Glycine + Acetaldehyde (R06171, EC 4.1.2.48). Catalysed by threonine aldolase: ltaE.
- L-Threonine => 2-Oxobutanoate. L-Threonine <=> 2-Oxobutanoate + Ammonia (R00996, EC 4.3.1.19). Catalysed by threonine dehydratase: ilvA.
- L-Threonine => L-2-Amino-3-oxobutanoic acid. L-Threonine + NAD+ <=> L-2-Amino-3-oxobutanoic acid + NADH + H+ (R01465, EC 1.1.1.103). Catalysed by threonine 3-dehydrogenase: tdh (K0H63_00450).
- L-Serine <=> Hydroxypyruvate. L-Serine + Pyruvate <=> Hydroxypyruvate + L-Alanine (R00585, EC 2.6.1.51). Catalysed by alanine-glyoxylate transaminase / serine-glyoxylate transaminase / serine-pyruvate transaminase: K0H63_17935.
- L-Serine <=> Glycine. L-Serine + Glyoxylate <=> Hydroxypyruvate + Glycine (R00588, EC 2.6.1.45). Catalysed by alanine-glyoxylate transaminase / serine-glyoxylate transaminase / serine-pyruvate transaminase: K0H63_17935.
- L-Serine => Phosphatidylserine. CDP-diacylglycerol + L-Serine <=> CMP + Phosphatidylserine (R01800, EC 2.7.8.8). Catalysed by CDP-diacylglycerol---serine O-phosphatidyltransferase: pssA (K0H63_09380); CDP-diacylglycerol---serine O-phosphatidyltransferase: pssA (K0H63_14445).
- L-Serine => L-Tryptophan. L-Serine + Indoleglycerol phosphate <=> L-Tryptophan + D-Glyceraldehyde 3-phosphate + H2O (R02722, EC 4.2.1.20). Catalysed by tryptophan synthase alpha chain: trpA (K0H63_11940); tryptophan synthase beta chain: trpB (K0H63_11935).
- D-Glycerate <=> Hydroxypyruvate. D-Glycerate + NAD+ <=> Hydroxypyruvate + NADH + H+ (R01388, EC 1.1.1.29). Catalysed by glycerate dehydrogenase: K0H63_15495.
- D-Glycerate => 2-Phospho-D-glycerate. D-Glycerate + ATP <=> 2-Phospho-D-glycerate + ADP (R08572, EC 2.7.1.165). Catalysed by glycerate 2-kinase: K0H63_17650.
- 2-Phospho-D-glycerate <=> 3-Phospho-D-glycerate (R01518, EC 5.4.2.12). Catalysed by 2,3-bisphosphoglycerate-independent phosphoglycerate mutase: gpmM (K0H63_00260).

Modules complete in this genome
- Serine biosynthesis, glycerate-3P => serine (M00020)
- Threonine biosynthesis, aspartate => homoserine => threonine (M00018)
- Glycine cleavage system (M00621)
